Organism: Musa acuminata
Source: MapMan bin assignment (PLAZA 5.0)

Genes assigned to this bin (3):
- Ma05_g19480
- Ma06_g24330
- Ma06_g16830

MapMan bin: Protein homeostasis > proteolysis > threonine-type peptidase activities > T3-class gamma-glutamyl transpeptidase (GGT)
Identifier: 19.4.4.1
Parent bin: Protein homeostasis > proteolysis > threonine-type peptidase activities
